Organism: Durio zibethinus
Source: MapMan bin assignment (PLAZA 5.0)

Genes assigned to this bin (2):
- Duzib150G0727
- Duzib187G1793

MapMan bin: Protein biosynthesis > organelle machinery > plastidial ribosome > plastidial ribosome-associated proteins > ribosome biogenesis factor (CGL20)
Identifier: 17.7.2.3.5
Parent bin: Protein biosynthesis > organelle machinery > plastidial ribosome > plastidial ribosome-associated proteins
